# Polyketide sugar unit biosynthesis - Terrilactibacillus sp. S3-3
KEGG pathway tei00523
Organism: Terrilactibacillus sp. S3-3 (Prokaryotes > Bacteria > Bacilli > Terrilactibacillus)
The steps and any description are KEGG's general ones. This genome's genes are matched to them by orthology.
Only part of this genome's gene assignments is listed here.
Class: Metabolism > Metabolism of terpenoids and polyketides

## Reactions
  D-Glucose 1-phosphate => dTDP-glucose. dTTP + D-Glucose 1-phosphate <=> Diphosphate + dTDP-glucose (R02328, EC 2.7.7.24). Catalysed by glucose-1-phosphate thymidylyltransferase: rfbA (QS257_18645).
